A KEGG organism pathway
Organism: Exiguobacterium profundum (Prokaryotes > Bacteria > Bacilli > Exiguobacterium)
Derived from the reference map by orthology, which does not show that the pathway is active here.

Reaction sequence 1
(1) L-Aspartate => Iminoaspartate. L-Aspartate + Oxygen <=> Iminoaspartate + Hydrogen peroxide (R00481, EC 1.4.3.16). Catalysed by L-aspartate oxidase: OE059_10200.
(2) Iminoaspartate => Quinolinate. Quinolinate + 2 H2O + Orthophosphate <=> Iminoaspartate + Glycerone phosphate (R04292, EC 2.5.1.72). Catalysed by quinolinate synthase: nadA (OE059_10190).
(3) Quinolinate => Nicotinate D-ribonucleotide. Nicotinate D-ribonucleotide + Diphosphate + CO2 <=> Quinolinate + 5-Phospho-alpha-D-ribose 1-diphosphate (R03348, EC 2.4.2.19). Catalysed by nicotinate-nucleotide pyrophosphorylase (carboxylating): nadC (OE059_10195).
(4) Nicotinate D-ribonucleotide <=> Deamino-NAD+. ATP + Nicotinate D-ribonucleotide <=> Diphosphate + Deamino-NAD+ (R03005, EC 2.7.7.18). Catalysed by nicotinate-nucleotide adenylyltransferase: OE059_10985.
(5) Deamino-NAD+ => NAD+. ATP + Deamino-NAD+ + Ammonia <=> AMP + Diphosphate + NAD+ (R00189, EC 6.3.1.5). Catalysed by NAD+ synthase: nadE (OE059_09770).

Further reactions
Succinate semialdehyde => Succinate. Succinate semialdehyde + NAD+ + H2O <=> Succinate + NADH + H+ (R00713, EC 1.2.1.16). Catalysed by succinate-semialdehyde dehydrogenase / glutarate-semialdehyde dehydrogenase: OE059_01525.
Succinate semialdehyde => Succinate. Succinate semialdehyde + NADP+ + H2O <=> Succinate + NADPH + H+ (R00714, EC 1.2.1.16, 1.2.1.79). Catalysed by succinate-semialdehyde dehydrogenase / glutarate-semialdehyde dehydrogenase: OE059_01525.
Nicotinate D-ribonucleotide <=> Nicotinate. Nicotinate D-ribonucleotide + Diphosphate + ADP + Orthophosphate <=> Nicotinate + 5-Phospho-alpha-D-ribose 1-diphosphate + ATP + H2O + H+ (R01724, EC 6.3.4.21). Catalysed by nicotinate phosphoribosyltransferase: OE059_13535.
Nicotinate D-ribonucleoside <=> Nicotinate. Nicotinate D-ribonucleoside + Orthophosphate <=> Nicotinate + alpha-D-Ribose 1-phosphate + H+ (R02295, EC 2.4.2.1). Catalysed by purine-nucleoside phosphorylase: OE059_06610; purine-nucleoside phosphorylase: deoD (OE059_12025).
Nicotinamide D-ribonucleotide <=> NAD+. ATP + Nicotinamide D-ribonucleotide <=> Diphosphate + NAD+ (R00137, EC 2.7.7.18). Catalysed by nicotinate-nucleotide adenylyltransferase: OE059_10985.
NAD+ => NADP+. ATP + NAD+ <=> ADP + NADP+ (R00104, EC 2.7.1.23). Catalysed by NAD+ kinase: OE059_05425, OE059_09865.
Nicotinamide-beta-riboside <=> Nicotinamide. Nicotinamide-beta-riboside + Orthophosphate <=> Nicotinamide + alpha-D-Ribose 1-phosphate (R02294, EC 2.4.2.1). Catalysed by purine-nucleoside phosphorylase: OE059_06610; purine-nucleoside phosphorylase: deoD.

This pathway is Nicotinate and nicotinamide metabolism - Exiguobacterium profundum.
KEGG pathway epf00760
Class: Metabolism > Metabolism of cofactors and vitamins

Modules complete in this genome
NAD biosynthesis, aspartate => quinolinate => NAD (M00115)
